Xylan degradation in Alternaria arborescens

Class: Glycan degradation. Proteins placed by automatic annotation (unreviewed entries).

Other members. Genes: AA0113_g10402 (A0A4Q4QPV3), AA0113_g8538 (A0A4Q4RIZ4), AA0113_g8493 (A0A4Q4RJ75), AA0113_g5629 (A0A4Q4S657), AA0113_g4914 (A0A4Q4SBG5), AA0113_g4380 (A0A4Q4SFP8), AA0113_g4248 (A0A4Q4SGQ5)
